Pathway: T cell receptor signaling pathway - Canis lupus familiaris (dog)
KEGG pathway cfa04660
Organism: Canis lupus familiaris (dog) (Eukaryotes > Animals > Mammals > Carnivora)
Genes are placed on KEGG's reference pathway by orthology. The organism may not use every step.
Class: Organismal Systems > Immune system

Activation of T lymphocytes is a key event for an efficient response of the immune system. It requires the involvement of the T-cell receptor (TCR) as well as costimulatory molecules such as CD28. Engagement of these receptors through the interaction with a foreign antigen associated with major histocompatibility complex molecules and CD28 counter-receptors B7.1/B7.2, respectively, results in a series of signaling cascades. These cascades comprise an array of protein-tyrosine kinases, phosphatases, GTP-binding proteins and adaptor proteins that regulate generic and specialised functions, leading to T-cell proliferation, cytokine production and differentiation into effector cells.

Interactions and regulation (reference wiring, genes placed by orthology)
Key: -> activation, -| inhibition, => induced expression, =| repressed expression, --- binding, -+- dissociation, ..> indirect effect, -/- lost interaction, ... state change.
PTPRC -> LCK; FYN (dephosphorylation)
FYN -> LCK; ZAP70 (phosphorylation)
LCK -> ZAP70 (phosphorylation)
ZAP70 --- CD247; DLG1
ZAP70 -> MAPK14 group (MAPK14, MAPK11, MAPK12, MAPK13); LAT; LCP2 (phosphorylation)
CD247 --- FYN (phosphorylation)
DLG1 --- MAPK14 group
MAPK14 group -> NFATC2/NFATC1/NFATC3 (indirect effect)
NFATC2/NFATC1/NFATC3 => IL2; IL4; IL5; IL10; IFNG; CSF2; TNF; CDK4/612475 [CDK4]
LAT --- GRAP2
GRAP2 --- LCP2
CD4/CD8A/CD8B --- LCK
CD3E --- FYN (phosphorylation)
CBLB -| LCK; FYN (ubiquitination)
CBLB -| ZAP70 (ubiquitination)
NCK1/NCK2 --- LCP2
NCK1/NCK2 -> PAK1 group (PAK1, PAK2, PAK3, PAK4, PAK5, PAK6) (phosphorylation)
GRB2 --- LAT
GRB2 -> SOS1/SOS2
SOS1/SOS2 -> RASGRP1
RASGRP1 -> HRAS/KRAS/NRAS
HRAS/KRAS/NRAS ..> FOS/JUN
HRAS/KRAS/NRAS -> RAF1
RAF1 -> MAP2K1/MAP2K2 (phosphorylation)
MAP2K1/MAP2K2 -> MAPK3/MAPK1 (phosphorylation)
MAPK3/MAPK1 -> FOS/JUN (phosphorylation)
FOS/JUN => IL2; IL4; IL5; IL10; IFNG; CSF2; TNF; CDK4/612475 [CDK4]
ITK/TEC --- LCP2
ITK/TEC -> VAV3/VAV1/VAV2; PLCG1 (phosphorylation)
VAV3/VAV1/VAV2 --- LCP2
VAV3/VAV1/VAV2 -> CDC42/RHOA/119866928 [CDC42]
PLCG1 --- LCP2; LAT
PLCG1 is linked to PRKCQ and RASGRP1 via Diacylglycerol
PLCG1 -> D-myo-Inositol 1,4,5-trisphosphate
PRKCQ -> MAP3K7
PRKCQ -> CARD11 (phosphorylation)
MAP3K7 -> IKBKB (phosphorylation)
IKBKB phosphorylates NFKBIB/NFKBIA/NFKBIE
NFKBIB/NFKBIA/NFKBIE -+- NFKB1/RELA
NFKB1/RELA => IL2; IL4; IL5; IL10; IFNG; CSF2; TNF; CDK4/612475 [CDK4]
Calcium cation -> PPP3CA group (PPP3CA, PPP3CB, PPP3CC, PPP3R2, PPP3R1)
PPP3CA group -> NFATC2/NFATC1/NFATC3 (dephosphorylation)
PTPN6/PTPN11/100683481 [PTPN11] --- PDCD1; CTLA4
PTPN6/PTPN11/100683481 [PTPN11] -| ZAP70; CD247; PIK3CB group (PIK3CB, PIK3CG, PIK3CA, PIK3CD, PIK3R1, PIK3R2, PIK3R5, 100856339 [PIK3R1_2_3]) (dephosphorylation)
PDCD1 -> PPP2CA group (PPP2CA, PPP2CB, PPP2R1B, PPP2R1A, PPP2R2A, PPP2R2B, PPP2R2D, PPP2R2C, PPP2R3B, PPP2R3C, PPP2R3A, PPP2R5E, PPP2R5C, PPP2R5D, PPP2R5B, PPP2R5A)
PPP2CA group -| AKT3/AKT2/AKT1 (dephosphorylation)
AKT3/AKT2/AKT1 -| GSK3B (phosphorylation)
AKT3/AKT2/AKT1 -> MAP3K8 (phosphorylation)
MAP3K8 -> MAP3K14 (phosphorylation)
MAP3K14 -> the complex of IKBKB + CHUK (phosphorylation)
GSK3B -| NFATC2/NFATC1/NFATC3 (phosphorylation)
PIK3CB group is linked to AKT3/AKT2/AKT1 via Phosphatidylinositol-3,4,5-trisphosphate
PIK3CB group is linked to PDPK1 (relation type not given)
PDPK1 -> AKT3/AKT2/AKT1 (phosphorylation)
BCL10 --- MAP3K7
MAP2K7 -> MAP3K7; MAPK9/MAPK8/MAPK10 (phosphorylation)
MAPK9/MAPK8/MAPK10 -> FOS/JUN (phosphorylation)
ICOS -> CD40LG; PIK3CB group
CD28 -> GRB2; PIK3CB group

Genes
PIK3CB (477085): phosphatidylinositol 4,5-bisphosphate 3-kinase catalytic subunit beta isoform [K00922; EC 2.7.1.153]
PIK3CG (483266): phosphatidylinositol 4,5-bisphosphate 3-kinase catalytic subunit gamma isoform isoform X2 [K00922; EC 2.7.1.153]
PIK3CA (488084): phosphatidylinositol 4,5-bisphosphate 3-kinase catalytic subunit alpha isoform [K00922; EC 2.7.1.153]
PIK3CD (489644): phosphatidylinositol 4,5-bisphosphate 3-kinase catalytic subunit delta isoform isoform X3 [K00922; EC 2.7.1.153]
PLCG1 (485874): 1-phosphatidylinositol 4,5-bisphosphate phosphodiesterase gamma-1 isoform X1 [K01116; EC 3.1.4.11]
CDK4 (481131): cyclin-dependent kinase 4 [K02089; EC 2.7.11.22]
612475: LOW QUALITY PROTEIN: cyclin-dependent kinase 4-like [K02089; EC 2.7.11.22]
NFKB1 (442859): nuclear factor NF-kappa-B p105 subunit [K02580]
NFKBIB (484519): NF-kappa-B inhibitor beta isoform X2 [K02581]
100856339: phosphatidylinositol 3-kinase regulatory subunit gamma isoform X1 [K02649]
PIK3R1 (487235): phosphatidylinositol 3-kinase regulatory subunit alpha isoform X1 [K02649]
PIK3R2 (609956): phosphatidylinositol 3-kinase regulatory subunit beta [K02649]
PIK3R5 (612805): phosphoinositide 3-kinase regulatory subunit 5 isoform X1 [K02649]
HRAS (403735): GTPase HRas isoform 1 [K02833]
GSK3B (478575): glycogen synthase kinase-3 beta isoform X13 [K03083; EC 2.7.11.26]
SOS1 (483042): son of sevenless homolog 1 (Drosophila) [K03099]
SOS2 (490682): son of sevenless homolog 2 isoform X1 [K03099]
TNF (403922): tumor necrosis factor [K03156]
CD40LG (403468): CD40 ligand [K03161]
PPP2R1B (479444): serine/threonine-protein phosphatase 2A 65 kDa regulatory subunit A beta isoform isoform X1 [K03456]
PPP2R1A (484335): serine/threonine-protein phosphatase 2A 65 kDa regulatory subunit A alpha isoform isoform X1 [K03456]
PPP3CA (403486): serine/threonine-protein phosphatase 2B catalytic subunit alpha isoform [K04348; EC 3.1.3.16]
PPP3CB (479248): serine/threonine-protein phosphatase 2B catalytic subunit beta isoform isoform X1 [K04348; EC 3.1.3.16]
PPP3CC (609027): serine/threonine-protein phosphatase 2B catalytic subunit gamma isoform isoform X3 [K04348; EC 3.1.3.16]
RASGRP1 (478255): LOW QUALITY PROTEIN: RAS guanyl-releasing protein 1 [K04350]
PPP2R2A (477374): serine/threonine-protein phosphatase 2A 55 kDa regulatory subunit B alpha isoform isoform X6 [K04354]
PPP2R2B (478053): serine/threonine-protein phosphatase 2A 55 kDa regulatory subunit B beta isoform isoform X2 [K04354]
PPP2R2D (491587): serine/threonine-protein phosphatase 2A 55 kDa regulatory subunit B delta isoform isoform X2 [K04354]
PPP2R2C (610262): protein phosphatase 2, regulatory subunit B, gamma isoform X2 [K04354]
GRB2 (483312): growth factor receptor-bound protein 2 [K04364]
RAF1 (484648): RAF proto-oncogene serine/threonine-protein kinase isoform X1 [K04366; EC 2.7.11.1]
MAP2K1 (478347): dual specificity mitogen-activated protein kinase kinase 1 [K04368; EC 2.7.12.2]
MAP2K2 (611939): dual specificity mitogen-activated protein kinase kinase 2 [K04369; EC 2.7.12.2]
MAPK3 (100855877): mitogen-activated protein kinase 3 [K04371; EC 2.7.11.24]
MAPK1 (477575): mitogen-activated protein kinase 1 [K04371; EC 2.7.11.24]
MAPK3 (479790): mitogen-activated protein kinase 3 [K04371; EC 2.7.11.24]
FOS (490792): proto-oncogene c-Fos [K04379]
PPP2CA (403608): serine/threonine-protein phosphatase 2A catalytic subunit alpha isoform [K04382; EC 3.1.3.16]
PPP2CB (482873): serine/threonine-protein phosphatase 2A catalytic subunit beta isoform [K04382; EC 3.1.3.16]
CDC42 (119863888): cell division control protein 42 homolog isoform X1 [K04393]
119866928: cell division control protein 42 homolog [K04393]
CDC42 (403934): cell division cycle 42 (GTP binding protein, 25kDa) [K04393]
PAK1 (607885): serine/threonine-protein kinase PAK 1 [K04409; EC 2.7.11.1]
PAK2 (612814): serine/threonine-protein kinase PAK 2 isoform X2 [K04410; EC 2.7.11.1]
MAP3K8 (487085): mitogen-activated protein kinase kinase kinase 8 [K04415; EC 2.7.11.25]
MAP3K7 (102156745): mitogen-activated protein kinase kinase kinase 7 isoform X1 [K04427; EC 2.7.11.25]
MAP2K7 (485004): dual specificity mitogen-activated protein kinase kinase 7 isoform X1 [K04431; EC 2.7.12.2]
MAPK9 (474652): mitogen-activated protein kinase 9 isoform X4 [K04440; EC 2.7.11.24]
MAPK8 (477746): mitogen-activated protein kinase 8 isoform X1 [K04440; EC 2.7.11.24]
MAPK10 (478464): mitogen-activated protein kinase 10 isoform X1 [K04440; EC 2.7.11.24]
MAPK14 (403856): mitogen-activated protein kinase 14 [K04441; EC 2.7.11.24]
MAPK11 (607019): mitogen-activated protein kinase 11 isoform X2 [K04441; EC 2.7.11.24]
MAPK12 (607023): mitogen-activated protein kinase 12 isoform X1 [K04441; EC 2.7.11.24]
MAPK13 (612821): mitogen-activated protein kinase 13 [K04441; EC 2.7.11.24]
NFATC1 (483925): nuclear factor of activated T-cells, cytoplasmic 1 isoform X3 [K04446]
JUN (609429): transcription factor AP-1 [K04448]
AKT3 (442964): RAC-gamma serine/threonine-protein kinase isoform X8 [K04456; EC 2.7.11.1]
AKT2 (449021): RAC-beta serine/threonine-protein kinase [K04456; EC 2.7.11.1]
AKT1 (490878): RAC-alpha serine/threonine-protein kinase [K04456; EC 2.7.11.1]
MAP3K14 (490926): mitogen-activated protein kinase kinase kinase 14 [K04466; EC 2.7.11.25]
CHUK (477796): inhibitor of nuclear factor kappa-B kinase subunit alpha isoform X3 [K04467; EC 2.7.11.10]
RHOA (403954): transforming protein RhoA [K04513]
IFNG (403801): interferon gamma precursor [K04687]
NFKBIA (480291): NF-kappa-B inhibitor alpha [K04734]
RELA (483729): transcription factor p65 isoform X2 [K04735]
CSF2 (403923): granulocyte-macrophage colony-stimulating factor precursor [K05427]
IL5 (403790): interleukin-5 precursor [K05428]
IL2 (403989): interleukin-2 precursor [K05429]
IL4 (403785): interleukin-4 precursor [K05430]
IL10 (403628): interleukin-10 precursor [K05443]
PTPN6 (486717): tyrosine-protein phosphatase non-receptor type 6 [K05697; EC 3.1.3.48]
FYN (475032): tyrosine-protein kinase Fyn isoform X2 [K05703; EC 2.7.10.2]
VAV3 (479921): guanine nucleotide exchange factor VAV3 isoform X1 [K05730]
VAV1 (485016): proto-oncogene vav isoform X2 [K05730]
VAV2 (608060): guanine nucleotide exchange factor VAV2 isoform X1 [K05730]
PAK3 (492067): serine/threonine-protein kinase PAK 3 isoform X20 [K05733; EC 2.7.11.1]
PAK4 (484513): serine/threonine-protein kinase PAK 4 isoform X1 [K05734; EC 2.7.11.1]
PAK6 (100856038): serine/threonine-protein kinase PAK 6 isoform X9 [K05735; EC 2.7.11.1]
PAK5 (485772): serine/threonine-protein kinase PAK 5 isoform X2 [K05736; EC 2.7.11.1]
LCK (478151): tyrosine-protein kinase Lck [K05856; EC 2.7.10.2]
NFKBIE (102155642): NF-kappa-B inhibitor epsilon [K05872]
PPP3R2 (610453): calcineurin subunit B type 2 isoform X5 [K06268]
PPP3R1 (612559): calcineurin subunit B type 1 isoform X2 [K06268]
PDPK1 (479875): 3-phosphoinositide-dependent protein kinase 1 isoform X3 [K06276; EC 2.7.11.1]
CD3D (479419): T-cell surface glycoprotein CD3 delta chain [K06450]
CD3E (442981): T-cell surface glycoprotein CD3 epsilon chain isoform X1 [K06451]
CD3G (489383): T-cell surface glycoprotein CD3 gamma chain [K06452]
CD247 (611571): T-cell surface glycoprotein CD3 zeta chain isoform X1 [K06453]
CD4 (403931): T-cell surface glycoprotein CD4 precursor [K06454]
CD8A (403157): T-cell surface glycoprotein CD8 alpha chain precursor [K06458]
CD8B (483076): T-cell surface glycoprotein CD8 beta chain [K06459]
CD28 (403646): CD28 molecule [K06470]
PTPRC (490255): receptor-type tyrosine-protein phosphatase C isoform X18 [K06478; EC 3.1.3.48]
CTLA4 (403696): cytotoxic T-lymphocyte protein 4 [K06538]
ICOS (403456): inducible T-cell costimulator precursor [K06713]
PDCD1 (486213): programmed cell death protein 1 precursor [K06744]
IKBKB (482839): inhibitor of nuclear factor kappa-B kinase subunit beta isoform X1 [K07209; EC 2.7.11.10]
100683481: tyrosine-protein phosphatase non-receptor type 11-like isoform X1 [K07293; EC 3.1.3.48]
PTPN11 (477488): tyrosine-protein phosphatase non-receptor type 11 isoform X1 [K07293; EC 3.1.3.48]
ZAP70 (100271860): tyrosine-protein kinase ZAP-70 [K07360; EC 2.7.10.2]
LCP2 (489126): lymphocyte cytosolic protein 2 [K07361]
LAT (607947): linker for activation of T-cells family member 1 isoform X1 [K07362]
ITK (489159): tyrosine-protein kinase ITK/TSK isoform X1 [K07363; EC 2.7.10.2]
TEC (482140): tyrosine-protein kinase Tec isoform X1 [K07364; EC 2.7.10.2]
NCK1 (485677): NCK adaptor protein 1 [K07365]
GRAP2 (481241): GRB2-related adapter protein 2 isoform X3 [K07366]
CARD11 (489887): caspase recruitment domain-containing protein 11 isoform X1 [K07367]
BCL10 (490183): B-cell lymphoma/leukemia 10 [K07368]
MALT1 (476188): mucosa-associated lymphoid tissue lymphoma translocation protein 1 isoform X6 [K07369; EC 3.4.22.-]
KRAS (403871): GTPase KRas isoform X1 [K07827]
NRAS (403872): GTPase NRas [K07828]
uncharacterized LOC490595 (490595): K10784 T cell receptor alpha chain V region [K10784]
480788: T-cell receptor beta chain T17T-22-like; K10785 T-cell receptor beta chain V region [K10785]
uncharacterized LOC609004 (609004): K10785 T-cell receptor beta chain V region [K10785]
PPP2R3B (100855509): LOW QUALITY PROTEIN: serine/threonine-protein phosphatase 2A regulatory subunit B'' subunit beta isoform X1 [K11583]
PPP2R3C (480289): serine/threonine-protein phosphatase 2A regulatory subunit B'' subunit gamma isoform X2 [K11583]
PPP2R3A (485672): serine/threonine-protein phosphatase 2A regulatory subunit B'' subunit alpha isoform X1 [K11583]
PPP2R5E (480349): serine/threonine-protein phosphatase 2A 56 kDa regulatory subunit epsilon isoform isoform X3 [K11584]
PPP2R5C (480436): serine/threonine-protein phosphatase 2A 56 kDa regulatory subunit gamma isoform isoform X2 [K11584]
PPP2R5D (481806): serine/threonine-protein phosphatase 2A 56 kDa regulatory subunit delta isoform [K11584]
PPP2R5B (483755): serine/threonine-protein phosphatase 2A 56 kDa regulatory subunit beta isoform isoform X2 [K11584]
PPP2R5A (490280): serine/threonine-protein phosphatase 2A 56 kDa regulatory subunit alpha isoform [K11584]
DLG1 (488036): disks large homolog 1 isoform X18 [K12076]
NFATC2 (485930): nuclear factor of activated T-cells, cytoplasmic 2 isoform X1 [K17332]
NFATC3 (479678): nuclear factor of activated T-cells, cytoplasmic 3 isoform X1 [K17333]
PRKCQ (478013): protein kinase C theta type isoform X1 [K18052; EC 2.7.11.13]
NCK2 (481319): NCK adaptor protein 2 [K19862]
CBLB (487965): E3 ubiquitin-protein ligase CBL-B isoform X1 [K22517; EC 2.3.2.27]
